FCER2
Organism: Bos taurus

Ligands in cell-cell communication lists:
1. CR2: listed by ConnectomeDB2025; inferred from the human pair; PMID 1386409